# Protein translocation > endoplasmic reticulum > GET post-translational insertion system > GET4-GET5 scaffold subcomplex > component SGT2

Organism: Marchantia polymorpha
Source: MapMan bin assignment (PLAZA 5.0)

Genes assigned to this bin (1):
- Mapoly0102s0012

Identifier: 23.3.2.3.2
Parent bin: Protein translocation > endoplasmic reticulum > GET post-translational insertion system > GET4-GET5 scaffold subcomplex
